Adenosylcobalamin biosynthesis in Methylocaldum marinum

Class: Cofactor biosynthesis. Proteins placed by automatic annotation (unreviewed entries).

Sub-pathway: cob(II)yrinate a,c-diamide from sirohydrochlorin (anaerobic route)
Step 6 of 10: cobalt-precorrin-5B (C(1))-methyltransferase (EC 2.1.1.195). Genes: cbiD (sS8_1997, A0A250KSM2)
  Co-precorrin-5B + S-adenosyl-L-methionine = Co-precorrin-6A + S-adenosyl-L-homocysteine [RHEA:26285]
Step 10 of 10: cobyrinate a,c-diamide synthase (glutamine-hydrolyzing) (EC 6.3.5.11). Genes: cbiA (sS8_1634, A0A250KPY3)
  cob(II)yrinate + 2 L-glutamine + 2 ATP + 2 H2O = cob(II)yrinate a,c diamide + 2 L-glutamate + 2 ADP + 2 phosphate + 2 H(+) [RHEA:26289]

Sub-pathway: adenosylcobalamin from cob(II)yrinate a,c-diamide
Step 2 of 7: corrinoid adenosyltransferase (EC 2.5.1.17). Genes: sS8_1636 (A0A250KPW5)
  2 cob(II)yrinate a,c diamide + reduced [electron-transfer flavoprotein] + 2 ATP = 2 adenosylcob(III)yrinate a,c-diamide + 2 triphosphate + oxidized [electron-transfer flavoprotein] + 3 H(+) [RHEA:11528]
  2 cob(II)alamin + reduced [electron-transfer flavoprotein] + 2 ATP = 2 adenosylcob(III)alamin + 2 triphosphate + oxidized [electron-transfer flavoprotein] + 3 H(+) [RHEA:28671]
Step 2 of 7: corrinoid adenosyltransferase (EC 2.5.1.17). Genes: sS8_2234 (A0A250KRL5)
  2 cob(II)alamin + reduced [electron-transfer flavoprotein] + 2 ATP = 2 adenosylcob(III)alamin + 2 triphosphate + oxidized [electron-transfer flavoprotein] + 3 H(+) [RHEA:28671]
  2 cob(II)yrinate a,c diamide + reduced [electron-transfer flavoprotein] + 2 ATP = 2 adenosylcob(III)yrinate a,c-diamide + 2 triphosphate + oxidized [electron-transfer flavoprotein] + 3 H(+) [RHEA:11528]
Step 5 of 7: adenosylcobinamide-phosphate guanylyltransferase (EC 2.7.7.62); adenosylcobinamide kinase (EC 2.7.1.156). Genes: sS8_1628 (A0A250KPX3)
  adenosylcob(III)inamide phosphate + GTP + H(+) = adenosylcob(III)inamide-GDP + diphosphate [RHEA:22712]
  adenosylcob(III)inamide + ATP = adenosylcob(III)inamide phosphate + ADP + H(+) [RHEA:15769]
  adenosylcob(III)inamide + GTP = adenosylcob(III)inamide phosphate + GDP + H(+) [RHEA:15765]
Step 7 of 7: adenosylcobinamide-GDP ribazoletransferase (EC 2.7.8.26). Genes: cobS (sS8_1625, A0A250KPH4)
  alpha-ribazole 5'-phosphate + adenosylcob(III)inamide-GDP = adenosylcob(III)alamin 5'-phosphate + GMP + H(+) [RHEA:23560]
  alpha-ribazole + adenosylcob(III)inamide-GDP = adenosylcob(III)alamin + GMP + H(+) [RHEA:16049]

Sub-pathway: precorrin-2 from uroporphyrinogen III
Step 1 of 1: uroporphyrinogen-III C-methyltransferase (EC 2.1.1.107); precorrin-2 dehydrogenase (EC 1.3.1.76); sirohydrochlorin ferrochelatase (EC 4.99.1.4). Genes: cysG (sS8_1575, A0A250KPC9)
  uroporphyrinogen III + 2 S-adenosyl-L-methionine = precorrin-2 + 2 S-adenosyl-L-homocysteine + H(+) [RHEA:32459]
  precorrin-2 + NAD(+) = sirohydrochlorin + NADH + 2 H(+) [RHEA:15613]
  siroheme + 2 H(+) = sirohydrochlorin + Fe(2+) [RHEA:24360]

Not placed at a step:
Member: threonine-phosphate decarboxylase (EC 4.1.1.81). Genes: sS8_1631 (A0A250KUX8)
  O-phospho-L-threonine + H(+) = (R)-1-aminopropan-2-yl phosphate + CO2 [RHEA:11492]
Other members. Genes: cobD (sS8_1632, A0A250KPI6), cobQ (sS8_1629, A0A250KPT2), sS8_1991 (A0A250KQJ8), sS8_1996 (A0A250KQK8), sS8_2000 (A0A250KQX2), sS8_1998 (A0A250KQY6), sS8_1995 (A0A250KVZ3)
